Organism: Nitrosomonas europaea ATCC 19718. Proteins placed by automatic annotation (unreviewed entries).

Sub-pathway: CDP-diacylglycerol from sn-glycerol 3-phosphate
Step 3 of 3: phosphatidate cytidylyltransferase (EC 2.7.7.41). Genes: cdsA (NE1713, Q82U00)
  a 1,2-diacyl-sn-glycero-3-phosphate + CTP + H(+) = a CDP-1,2-diacyl-sn-glycerol + diphosphate [RHEA:16229]

Pathway: CDP-diacylglycerol biosynthesis (phospholipid metabolism) in Nitrosomonas europaea ATCC 19718.
